Pathway: Mismatch repair - Wigglesworthia glossinidia endosymbiont of Glossina morsitans morsitan
KEGG pathway wgl03430
Organism: Wigglesworthia glossinidia endosymbiont of Glossina morsitans morsitan (Prokaryotes > Bacteria > Enterobacteria > Wigglesworthia)
Projected from a reference pathway through KEGG orthologs, so not all of it need apply to this organism.
Class: Genetic Information Processing > Replication and repair

DNA mismatch repair (MMR) is a highly conserved biological pathway that plays a key role in maintaining genomic stability. MMR corrects DNA mismatches generated during DNA replication, thereby preventing mutations from becoming permanent in dividing cells. MMR also suppresses homologous recombination and was recently shown to play a role in DNA damage signaling. Defects in MMR are associated with genome-wide instability, predisposition to certain types of cancer including HNPCC, resistance to certain chemotherapeutic agents, and abnormalities in meiosis and sterility in mammalian systems. The Escherichia coli MMR pathway has been extensively studied and is well characterized. In E. coli, the mismatch-activated MutS-MutL-ATP complex licenses MutH to incise the nearest unmethylated GATC sequence. UvrD and an exonuclease generate a gap. This gap is filled by pol III and DNA ligase. The GATC sites are then methylated by Dam. Several human MMR proteins have been identified based on their homology to E. coli MMR proteins. These include human homologs of MutS and MutL. Although E. coli MutS and MutL proteins are homodimers, human MutS and MutL homologs are heterodimers. The role of hemimethylated dGATC sites as a signal for strand discrimination is not conserved from E. coli to human. Human MMR is presumed to be nick-directed in vivo, and is thought to discriminate daughter and template strands using a strand-specific nick.

## Genes
ssb (WIGMOR_0257): ssDNA-binding protein [K03111]
dnaE (WIGMOR_0387): DNA polymerase III alpha subunit [K02337; EC 2.7.7.7]
dnaN (WIGMOR_0017): DNA polymerase III, beta subunit [K02338; EC 2.7.7.7]
WIGMOR_0226: DNA polymerase III gamma and tau subunits [K02343; EC 2.7.7.7]
WIGMOR_0613: DNA polymerase III delta subunit [K02340; EC 2.7.7.7]
WIGMOR_0101: DNA polymerase III delta prime subunit [K02341; EC 2.7.7.7]
dnaQ (WIGMOR_0073): DNA polymerase III epsilon subunit [K02342; EC 2.7.7.7]
holE (WIGMOR_0570): DNA polymerase III, theta subunit [K02345; EC 2.7.7.7]
ligA (WIGMOR_0326): DNA ligase, NAD(+)-dependent [K01972; EC 6.5.1.2]
